Organism: Paracoccus denitrificans PD1222, genome GCF_000203895.1 (Alphaproteobacteria); 1 of 2 orthologous groups of one pathway present.

- AsnB, Asparagine synthetase B (glutamine-hydrolyzing) (COG0367; EC 6.3.5.4): PDEN_RS17610 (WP_011749796.1, 618 aa)
Not found in this genome: AsnA (COG2502)

Pathway or system: Asparagine biosynthesis.
